# Other glycan degradation - Daphnia carinata
KEGG pathway dcar00511
Organism: Daphnia carinata (Eukaryotes > Animals > other Arthropods > Crustaceans)
Genes are placed on KEGG's reference pathway by orthology. The organism may not use every step.
Only part of this genome's gene assignments is listed here.
Class: Metabolism > Glycan biosynthesis and metabolism

## Genes
* 130696674: alpha-L-fucosidase-like [K01206; EC 3.2.1.51]
* 130686852: lysosomal alpha-mannosidase-like [K12311; EC 3.2.1.24]
* 130703582: lysosomal alpha-mannosidase-like [K12311; EC 3.2.1.24]
